# RNA biosynthesis > transcriptional regulation > C2C2 transcription factor superfamily > transcription factor (BBX-DBB)

Organism: Ananas comosus
Source: MapMan bin assignment (PLAZA 5.0)

Genes assigned to this bin (6):
Aco013131, Aco015123, Aco016257, LOC109716444, LOC109723522, LOC109723564

Identifier: 15.5.1.1
Parent bin: RNA biosynthesis > transcriptional regulation > C2C2 transcription factor superfamily
